Organism: Prasinoderma coloniale
Source: MapMan bin assignment (PLAZA 5.0)

Genes assigned to this bin (1):
- PRCOL_00004015

MapMan bin: Protein modification > phosphorylation > protein serine/threonine phosphatase superfamily > PPP Fe-Zn-dependent phosphatase families > PP7-class phosphatase
Identifier: 18.4.25.1.6
Parent bin: Protein modification > phosphorylation > protein serine/threonine phosphatase superfamily > PPP Fe-Zn-dependent phosphatase families
